NAD(+) biosynthesis in Roseobacter denitrificans OCh 114

Class: Cofactor biosynthesis. Proteins placed by automatic annotation (unreviewed entries).

Sub-pathway: NAD(+) from deamido-NAD(+) (L-Gln route)
Step 1 of 1: NAD(+) synthase (glutamine-hydrolyzing) (EC 6.3.5.1). Genes: nadE (RD1_1215, Q16AX9)
  deamido-NAD(+) + L-glutamine + ATP + H2O = L-glutamate + AMP + diphosphate + NAD(+) + H(+) [RHEA:24384]

Sub-pathway: iminoaspartate from L-aspartate (dehydrogenase route)
Step 1 of 1: aspartate dehydrogenase (EC 1.4.1.21). Genes: nadX (RD1_3642, Q162H5)
  L-aspartate + NADP(+) + H2O = oxaloacetate + NH4(+) + NADPH + H(+) [RHEA:11784]
  L-aspartate + NAD(+) + H2O = oxaloacetate + NH4(+) + NADH + H(+) [RHEA:11788]

Sub-pathway: nicotinate D-ribonucleotide from nicotinate
Step 1 of 1: nicotinate phosphoribosyltransferase (EC 6.3.4.21). Genes: pncB (RD1_0586, Q16CK5)
  5-phospho-alpha-D-ribose 1-diphosphate + nicotinate + ATP + H2O = nicotinate beta-D-ribonucleotide + ADP + phosphate + diphosphate [RHEA:36163]

Sub-pathway: quinolinate from L-kynurenine
Step 2 of 3: kynureninase (EC 3.7.1.3). Genes: kynU (RD1_3643, Q162H4)
  3-hydroxy-L-kynurenine + H2O = 3-hydroxyanthranilate + L-alanine + H(+) [RHEA:25143]
  L-kynurenine + H2O = anthranilate + L-alanine + H(+) [RHEA:16813]

Sub-pathway: nicotinate D-ribonucleotide from quinolinate
Step 1 of 1: nicotinate-nucleotide diphosphorylase (carboxylating) (EC 2.4.2.19). Genes: nadC (RD1_1527, Q16A33)
  nicotinate beta-D-ribonucleotide + CO2 + diphosphate = quinolinate + 5-phospho-alpha-D-ribose 1-diphosphate + 2 H(+) [RHEA:12733]
